Organism: Lysobacter antibioticus. Proteins placed by automatic annotation (unreviewed entries).

Sub-pathway: acetoacetate and fumarate from L-phenylalanine
Step 1 of 6: phenylalanine 4-monooxygenase (EC 1.14.16.1). Genes: phhA (LA76x_0054, A0A0S2F3V4)
  (6R)-L-erythro-5,6,7,8-tetrahydrobiopterin + L-phenylalanine + O2 = (4aS,6R)-4a-hydroxy-L-erythro-5,6,7,8-tetrahydrobiopterin + L-tyrosine [RHEA:20273]
Step 4 of 6: homogentisate 1,2-dioxygenase (EC 1.13.11.5). Genes: hmgA (LA76x_1019, A0A0S2F6N9)
  homogentisate + O2 = 4-maleylacetoacetate + H(+) [RHEA:15449]

Pathway: L-phenylalanine degradation (amino-acid degradation) in Lysobacter antibioticus.
